Lyases: carbon-nitrogen lyases (EC 4.3) in the metabolic network seed_Seed190485_4 of Xanthomonas campestris pv. campestris (strain ATCC 33913 / DSM 3586 / NCPPB 528 / LMG 568 / P 25)

- L-threonine ammonia-lyase (2-oxobutanoate-forming) (rxn00737): L-threonine => 2-oxobutanoate + NH4(+) [cytoplasm]. Genes: peg.416 or peg.3557. EC 4.3.1.19, 4.3.1.17
- L-Aspartate-4-semialdehyde hydro-lyase (adding pyruvate and cyclizing) (rxn01644): pyruvate + L-aspartate 4-semialdehyde => H(+) + (S)-2,3-dihydrodipicolinate + 2 H2O [cytoplasm]. Genes: peg.1856. EC 4.3.3.7
- 2-(Nomega-L-arginino)succinate arginine-lyase (fumarate-forming) (rxn00802): H(+) + fumarate + L-arginine <=> Argininosuccinic acid [cytoplasm]. Genes: peg.2392. EC 4.3.2.1
- Pyridoxal 5-phosphate synthase (rxn05144): D-glyceraldehyde 3-phosphate + D-ribulose 5-phosphate + L-glutamine => pyridoxal 5'-phosphate + H(+) + L-glutamate + phosphate + 3 H2O [cytoplasm]. EC 4.3.3.6
- L-serine ammonia-lyase (rxn00165): L-serine => pyruvate + NH4(+) [cytoplasm]. Genes: peg.3055. EC 4.3.1.17, 4.3.1.19
- R04558 (rxn03135): 5-[(5-phospho-1-deoxy-D-ribulos-1-ylimino)methylamino]-1-(5-phospho-beta-D-ribosyl)imidazole-4-carboxamide + L-glutamine => 5-amino-1-(5-phospho-beta-D-ribosyl)imidazole-4-carboxamide + D-erythro-1-(imidazol-4-yl)glycerol 3-phosphate + H(+) + L-glutamate [cytoplasm]. Genes: peg.1932 and peg.1934. EC 4.3.2.10
- 1-(5'-Phosphoribosyl)-5-amino-4-(N-succinocarboxamide)-imidazole AMP-lyase (rxn03136): 5-amino-1-(5-phospho-beta-D-ribosyl)imidazole-4-carboxamide + fumarate <=> (2S)-2-[5-amino-1-(5-phospho-beta-D-ribosyl)imidazole-4-carboxamido]succinate [cytoplasm]. Genes: peg.1600. EC 4.3.2.2
- N6-(1,2-dicarboxyethyl)AMP AMP-lyase (fumarate-forming) (rxn00800): N6-(1,2-Dicarboxyethyl)-AMP <=> AMP + 4 H(+) + fumarate [cytoplasm]. Genes: peg.1600. EC 4.3.2.2
- L-histidine ammonia-lyase (urocanate-forming) (rxn00867): L-histidine => trans-urocanate + NH4(+) [cytoplasm]. Genes: peg.1692. EC 4.3.1.3
- ethanolamine ammonia-lyase (acetaldehyde-forming) (rxn00539): ethanolamine => NH4(+) + acetaldehyde [cytoplasm]. Genes: peg.2410 and peg.2411. EC 4.3.1.7
